EMBL GEMs Verrucomicrobium spinosum DSM 4136 JCM 18804: Tyrosine metabolism
Organism: Verrucomicrobium spinosum DSM 4136 JCM 18804
3 reactions and 2 genes.
The model file names no subsystems; reactions are grouped by the subsystem or pathway that their identifiers have in BiGG, VMH, KEGG or MetaCyc, so a group may be only a fragment of its pathway.

reaction | equation | compartment | EC | gene rule | PMID
4 carboxy 2 hydroxymuconate 6 semialdehyde dehydrogenase | H2O + NAD+ + 2-Hydroxy-5-carboxymethylmuconate-Semialdehyde → 2 H+ + NADH + 5-Carboxymethyl-2-hydroxymuconate | cytosol | 1.2.1.60 | - | -
2-hydroxyhepta-2,4-diene-1,7-dioate isomerase | 2-Hydroxyhepta-2-4-dienedioate ⇌ 2-Oxohept-3-ene-1,7-dioate | cytosol | - | WP_009962730.1 | -
2-oxo-hept-3-ene-1,7-dioate hydratase | H2O + 2-Oxohept-3-ene-1,7-dioate → 2,4-Dihydroxyhept-2-enedioate | cytosol | 4.2.1.- | WP_009963483.1 | -